3-deoxy-D-manno-octulosonate biosynthesis in Acinetobacter pragensis

Class: Carbohydrate biosynthesis. Proteins placed by automatic annotation (unreviewed entries).

Sub-pathway: 3-deoxy-D-manno-octulosonate from D-ribulose 5-phosphate
Step 2 of 3: 3-deoxy-8-phosphooctulonate synthase (EC 2.5.1.55). Genes: kdsA (AZH43_03810, A0A151XXQ2)
  D-arabinose 5-phosphate + phosphoenolpyruvate + H2O = 3-deoxy-alpha-D-manno-2-octulosonate-8-phosphate + phosphate [RHEA:14053]
